Pathway: Glutathione metabolism - Aerococcus urinae
KEGG pathway aun00480
Organism: Aerococcus urinae (Prokaryotes > Bacteria > Bacilli > Aerococcus)
Genes are placed on KEGG's reference pathway by orthology. The organism may not use every step.
Only part of this genome's gene assignments is listed here.
Class: Metabolism > Metabolism of other amino acids

Reactions
L-Glutamate => gamma-L-Glutamyl-L-cysteine. ATP + L-Glutamate + L-Cysteine <=> ADP + Orthophosphate + gamma-L-Glutamyl-L-cysteine (R00894, EC 6.3.2.2). Catalysed by glutamate---cysteine ligase / glutathione synthase: AWM73_05930.
gamma-L-Glutamyl-L-cysteine => Glutathione. ATP + gamma-L-Glutamyl-L-cysteine + Glycine <=> ADP + Orthophosphate + Glutathione (R00497, EC 6.3.2.3). Catalysed by glutamate---cysteine ligase / glutathione synthase: AWM73_05930.
NADPH + Glutathione disulfide => NADP+ + Glutathione. 2 Glutathione + NADP+ <=> Glutathione disulfide + NADPH + H+ (R00115, EC 1.8.1.7). Catalysed by glutathione reductase (NADPH): AWM73_05135.
Cys-Gly => Glycine + L-Cysteine. Cys-Gly + H2O <=> L-Cysteine + Glycine (R00899, EC 3.4.11.1, 3.4.11.2). Catalysed by leucyl aminopeptidase: AWM73_01375; aminopeptidase N: AWM73_05260.
R-S-Cysteinylglycine => S-Substituted L-cysteine + Glycine. R-S-Cysteinylglycine + H2O <=> S-Substituted L-cysteine + Glycine (R04951, EC 3.4.11.1, 3.4.11.2). Catalysed by leucyl aminopeptidase: AWM73_01375; aminopeptidase N: AWM73_05260.
NADP+ => NADPH. 6-Phospho-D-gluconate + NADP+ <=> D-Ribulose 5-phosphate + CO2 + NADPH + H+ (R01528, EC 1.1.1.44). Catalysed by 6-phosphogluconate dehydrogenase: AWM73_02935.
NADP+ => NADPH. beta-D-Glucose 6-phosphate + NADP+ <=> D-Glucono-1,5-lactone 6-phosphate + NADPH + H+ (R02736, EC 1.1.1.363, 1.1.1.49). Catalysed by glucose-6-phosphate 1-dehydrogenase: AWM73_02395.
